Organism: Xenorhabdus koppenhoeferi. Proteins placed by automatic annotation (unreviewed entries).

Member: anhydro-N-acetylmuramic acid kinase (EC 2.7.1.170). Genes: anmK (SAMN05421784_10375, A0A1I7F9M0)
  1,6-anhydro-N-acetyl-beta-muramate + ATP + H2O = N-acetyl-D-muramate 6-phosphate + ADP + H(+) [RHEA:24952]
Member: N-acetylmuramic acid 6-phosphate etherase (EC 4.2.1.126). Genes: murQ (SAMN05421784_1411, A0A1I7JX46)
  N-acetyl-D-muramate 6-phosphate + H2O = N-acetyl-D-glucosamine 6-phosphate + (R)-lactate [RHEA:26410]

Pathway: 1,6-anhydro-N-acetylmuramate degradation (amino-sugar metabolism) in Xenorhabdus koppenhoeferi.
